MapMan bin: Cellular respiration > pyruvate oxidation > mitochondrial pyruvate dehydrogenase complex > E1 component subcomplex
Species: Chondrus crispus
Database: MapMan bin assignment (Mercator4 X4, Ensembl Plants 39)
Identifier: 2.2.1.1
Parent bin: Cellular respiration > pyruvate oxidation > mitochondrial pyruvate dehydrogenase complex
Child terms with annotated genes: Cellular respiration > pyruvate oxidation > mitochondrial pyruvate dehydrogenase complex > E1 component subcomplex > alpha subunit (1); Cellular respiration > pyruvate oxidation > mitochondrial pyruvate dehydrogenase complex > E1 component subcomplex > beta subunit (1)

Cellular respiration > pyruvate oxidation > mitochondrial pyruvate dehydrogenase complex > E1 component subcomplex > alpha subunit (1):
CHC_T00008732001

Cellular respiration > pyruvate oxidation > mitochondrial pyruvate dehydrogenase complex > E1 component subcomplex > beta subunit (1):
- CHC_T00008442001 (hypothetical protein)
